Xylan degradation in Pseudobacter ginsenosidimutans

Class: Glycan degradation. Proteins placed by automatic annotation (unreviewed entries).

Other members. Genes: EV199_1359 (A0A4Q7N1H0)
